L-phenylalanine degradation in Tepidicella xavieri

Class: Amino-acid degradation. Proteins placed by automatic annotation (unreviewed entries).

Sub-pathway: acetoacetate and fumarate from L-phenylalanine
Step 1 of 6: phenylalanine 4-monooxygenase (EC 1.14.16.1). Genes: DFR43_10198 (A0A4V3D6T8)
  (6R)-L-erythro-5,6,7,8-tetrahydrobiopterin + L-phenylalanine + O2 = (4aS,6R)-4a-hydroxy-L-erythro-5,6,7,8-tetrahydrobiopterin + L-tyrosine [RHEA:20273]

Not placed at a step:
Other members. Genes: DFR43_102112 (A0A4R6UDH3)
